Pathway: Carbapenem biosynthesis - Cupriavidus nantongensis
KEGG pathway cnan00332
Organism: Cupriavidus nantongensis (Prokaryotes > Bacteria > Betaproteobacteria > Cupriavidus)
The steps and any description are KEGG's general ones. This genome's genes are matched to them by orthology.
Class: Metabolism > Biosynthesis of other secondary metabolites

Carbapenems are broad-spectrum beta-lactam antibiotics, which are often considered as the antibiotics of last resort. A naturally occurring carbapenem, thienamycin, was first discovered in Streptomyces cattleya. This diagram shows how a simple carbapenem, carbapenem-3-carboxylate, is synthesized from malonyl-CoA and pyrroline-5-carboxylate. For structurally complex carbapenems, such as thienamycin, olivanic acid, epi-thienamycin and carbapenems of the OA-6129 group, uncertainty remains about the mechanism and timing for the inversion of the C-5 carbapenam bridgehead, the desaturation of the C-2/C-3 bond and the attachment of the C-2 and C-6 side chains.

## Reactions
- L-Glutamate => L-Glutamyl 5-phosphate. ATP + L-Glutamate <=> ADP + L-Glutamyl 5-phosphate (R00239, EC 2.7.2.11). Catalysed by glutamate 5-kinase: A2G96_20040.
- L-Glutamyl 5-phosphate => L-Glutamate 5-semialdehyde. L-Glutamate 5-semialdehyde + Orthophosphate + NADP+ <=> L-Glutamyl 5-phosphate + NADPH + H+ (R03313, EC 1.2.1.41). Catalysed by glutamate-5-semialdehyde dehydrogenase: A2G96_19540.
